Chromatin organisation > post-translational histone modification > histone acetylation > NuA4 histone acetyltransferase complex > Piccolo module > acetyltransferase component HAM
Malus domestica, MapMan bin assignment (PLAZA 5.0)

Identifier: 12.3.1.1.1.3
Parent bin: Chromatin organisation > post-translational histone modification > histone acetylation > NuA4 histone acetyltransferase complex > Piccolo module

Genes assigned to this bin (2):
- MD15G1358600
- MD08G1173300
